MapMan bin: Chromatin organisation > nucleosome remodeling > INO80 chromatin remodeling complex > ATPase component Ino80
Species: Brachypodium distachyon
Database: MapMan bin assignment (PLAZA 5.0)
Identifier: 12.4.3.1
Parent bin: Chromatin organisation > nucleosome remodeling > INO80 chromatin remodeling complex

Genes assigned to this bin (1):
- LOC100834833 (DNA helicase INO80)
